# Biotin metabolism - Sphingomonas paucimobilis
KEGG pathway spau00780
Organism: Sphingomonas paucimobilis (Prokaryotes > Bacteria > Alphaproteobacteria > Sphingomonas)
Projected from a reference pathway through KEGG orthologs, so not all of it need apply to this organism.
Class: Metabolism > Metabolism of cofactors and vitamins

Biotin (vitamin H or vitamin B7) is the essential cofactor of biotin-dependent carboxylases, such as pyruvate carboxylase and acetyl-CoA carboxylase. Mammals cannot synthesize biotin, while in bacteria, fungi, and plants it is synthesized from pimelate thioester through different pathways. In E. coli and many organisms, pimelate thioester is derived from malonyl-ACP. The pathway starts with the methylation to malonyl-ACP methyl ester, followed by the fatty acid chain elongation cycle to form pimeloyl-ACP methyl ester, which is then demethylated to form pimeloyl-ACP. Pimeloyl-ACP is converted to biotin through the final four steps in the biotin bicyclic ring assembly, which are conserved among biotin-producing organisms. In B. subtilis, biotin is derived from pimeloyl-ACP formed by oxidative cleavage of long-chain acyl-ACPs. Some bacteria synthesize biotin from pimeloyl-CoA derived from pimelate. Biotin is covalently attached to biotin-dependent carboxylase by biotin protein ligase, also known as holocarboxylase synthase in mammals, to form an active holocarboxylase. After degradation of the biotinylated carboxylase into biocytin, it is further degraded by biotinidase to release free biotin, which is recycled in holocarboxylase synthesis. Biotin is catabolized by beta-oxidation of the valeric acid side chain or oxidation of sulfur in the heterocyclic ring.

## Biotin biosynthesis, pimeloyl-ACP/CoA => biotin (module M00123, complete in this genome)
1. Pimeloyl-[acyl-carrier protein] => 8-Amino-7-oxononanoate. Pimeloyl-[acyl-carrier protein] + L-Alanine <=> 8-Amino-7-oxononanoate + Acyl-carrier protein + CO2 (R10124, EC 2.3.1.47). Catalysed by 8-amino-7-oxononanoate synthase: DRN02_013225.
2. New starting compound: Pimeloyl-CoA => 8-Amino-7-oxononanoate. Pimeloyl-CoA + L-Alanine <=> 8-Amino-7-oxononanoate + CoA + CO2 (R03210, EC 2.3.1.47). Catalysed by 8-amino-7-oxononanoate synthase: DRN02_013225.
3. 8-Amino-7-oxononanoate => 7,8-Diaminononanoate. S-Adenosyl-L-methionine + 8-Amino-7-oxononanoate <=> S-Adenosyl-4-methylthio-2-oxobutanoate + 7,8-Diaminononanoate (R03231, EC 2.6.1.62). Catalysed by adenosylmethionine---8-amino-7-oxononanoate aminotransferase: DRN02_013215.
4. 7,8-Diaminononanoate => Dethiobiotin. ATP + 7,8-Diaminononanoate + CO2 <=> ADP + Orthophosphate + Dethiobiotin (R03182, EC 6.3.3.3). Catalysed by dethiobiotin synthetase: bioD (DRN02_013220).
5. Dethiobiotin => Biotin. Dethiobiotin + Sulfur donor + 2 S-Adenosyl-L-methionine + 2 e- + 2 H+ <=> Biotin + 2 L-Methionine + 2 5'-Deoxyadenosine (R01078, EC 2.8.1.6). Catalysed by biotin synthase: bioB (DRN02_016145).

## Pimeloyl-ACP biosynthesis, BioC-BioH pathway, malonyl-ACP => pimeloyl-ACP (module M00572, partly present)
1. Malonyl-[acyl-carrier protein] => Malonyl-[acp] methyl ester. S-Adenosyl-L-methionine + Malonyl-[acyl-carrier protein] <=> S-Adenosyl-L-homocysteine + Malonyl-[acp] methyl ester (R09543, EC 2.1.1.197). Catalysed by malonyl-CoA O-methyltransferase: DRN02_013805.
2. Malonyl-[acp] methyl ester => 3-Ketoglutaryl-[acp] methyl ester. Malonyl-[acp] methyl ester + Malonyl-[acyl-carrier protein] <=> 3-Ketoglutaryl-[acp] methyl ester + CO2 + Acyl-carrier protein (R10115, EC 2.3.1.179). Catalysed by 3-oxoacyl-[acyl-carrier-protein] synthase II: fabF (DRN02_001830).
3. 3-Ketoglutaryl-[acp] methyl ester => 3-Hydroxyglutaryl-[acp] methyl ester. 3-Ketoglutaryl-[acp] methyl ester + NADPH + H+ <=> 3-Hydroxyglutaryl-[acp] methyl ester + NADP+ (R10116, EC 1.1.1.100). Catalysed by 3-oxoacyl-[acyl-carrier protein] reductase: fabG (DRN02_001820), DRN02_002605, DRN02_016110.
4. 3-Hydroxyglutaryl-[acp] methyl ester => Enoylglutaryl-[acp] methyl ester. 3-Hydroxyglutaryl-[acp] methyl ester <=> Enoylglutaryl-[acp] methyl ester + H2O (R10117, EC 4.2.1.59). Catalysed by 3-hydroxyacyl-[acyl-carrier-protein] dehydratase: fabZ (DRN02_004830).
5. Enoylglutaryl-[acp] methyl ester => Glutaryl-[acp] methyl ester. Enoylglutaryl-[acp] methyl ester + NADPH + H+ <=> Glutaryl-[acp] methyl ester + NADP+ (R10118, EC 1.3.1.10). Catalysed by enoyl-[acyl-carrier protein] reductase I: fabI (DRN02_009355).
6. Glutaryl-[acp] methyl ester => 3-Ketopimeloyl-[acp] methyl ester. Glutaryl-[acp] methyl ester + Malonyl-[acyl-carrier protein] <=> 3-Ketopimeloyl-[acp] methyl ester + CO2 + Acyl-carrier protein (R10119, EC 2.3.1.179). Catalysed by 3-oxoacyl-[acyl-carrier-protein] synthase II: fabF.
7. 3-Ketopimeloyl-[acp] methyl ester => 3-Hydroxypimeloyl-[acp] methyl ester. 3-Ketopimeloyl-[acp] methyl ester + NADPH + H+ <=> 3-Hydroxypimeloyl-[acp] methyl ester + NADP+ (R10120, EC 1.1.1.100). Catalysed by 3-oxoacyl-[acyl-carrier protein] reductase: fabG, DRN02_002605, DRN02_016110.
8. 3-Hydroxypimeloyl-[acp] methyl ester => Enoylpimeloyl-[acp] methyl ester. 3-Hydroxypimeloyl-[acp] methyl ester <=> Enoylpimeloyl-[acp] methyl ester + H2O (R10121, EC 4.2.1.59). Catalysed by 3-hydroxyacyl-[acyl-carrier-protein] dehydratase: fabZ.
9. Enoylpimeloyl-[acp] methyl ester => Pimeloyl-[acyl-carrier protein] methyl ester. Enoylpimeloyl-[acp] methyl ester + NADPH + H+ <=> Pimeloyl-[acyl-carrier protein] methyl ester + NADP+ (R10122, EC 1.3.1.10). Catalysed by enoyl-[acyl-carrier protein] reductase I: fabI.
10. Pimeloyl-[acyl-carrier protein] methyl ester => Pimeloyl-[acyl-carrier protein]. Reaction R09725. No gene is listed for this step.

## Further reactions
- 8-Amino-7-(carboxyamino)nonanoate => Dethiobiotin. 8-Amino-7-(carboxyamino)nonanoate + ATP <=> Dethiobiotin + ADP + Orthophosphate (R12934, EC 6.3.3.3). Catalysed by dethiobiotin synthetase: bioD.
- Biotin => Biotinyl-5'-AMP. ATP + Biotin <=> Diphosphate + Biotinyl-5'-AMP (R01074, EC 6.3.4.15). Catalysed by BirA family transcriptional regulator, biotin operon repressor / biotin---[acetyl-CoA-carboxylase] ligase: DRN02_005750.
- Biotinyl-5'-AMP => Holo-[carboxylase]. Biotinyl-5'-AMP + Apo-[carboxylase] <=> AMP + Holo-[carboxylase] (R05145, EC 6.3.4.15). Catalysed by BirA family transcriptional regulator, biotin operon repressor / biotin---[acetyl-CoA-carboxylase] ligase: DRN02_005750.

## Other genes on the map
- DRN02_007885: aminotransferase class I/II-fold pyridoxal phosphate-dependent enzyme [K00654; EC 2.3.1.50]

## Modules complete in this genome
- Biotin biosynthesis, pimeloyl-ACP/CoA => biotin (M00123)
